AGORA2 Eremococcus coleocola ACS 139 V Col8: Nucleotide interconversion
Organism: Eremococcus coleocola ACS 139 V Col8
50 reactions and 21 genes.

reaction | equation | compartment | EC | gene rule | PMID
2,3-Cyclic UMP 3-nucleotidohydrolase | 2,3-cyclic UMP(1-) + H2O → 3-UMP(2-) + H+ | cytosol | 3.1.4.16 | HMPREF9257_RS08370 | -
2,3-Cyclic CMP 3-nucleotidohydrolase | 2,3-Cyclic CMP + H2O → 3-cmp + H+ | cytosol | 3.1.4.16 | HMPREF9257_RS08370 | -
2,3-Cyclic AMP 3-nucleotidohydrolase | 2,3-Cyclic AMP + H2O → 3-AMP(2-) + H+ | cytosol | 3.1.4.16 | HMPREF9257_RS08370 | -
2,3-Cyclic GMP 3-nucleotidohydrolase | 2,3-Cyclic GMP + H2O → 3-GMP + H+ | cytosol | 3.1.4.16 | HMPREF9257_RS08370 | -
Adenylate Kinase | AMP + ATP ⇌ 2 ADP | cytosol | 2.7.4.3 | HMPREF9257_RS02085 | -
ADPribose Diphosphatase | ADPribose + H2O → AMP + 2 H+ + alpha-D-Ribose 5-phosphate | cytosol | 3.6.1.13 | HMPREF9257_RS05700 or HMPREF9257_RS04620 | -
3, 5-Bisphosphate Nucleotidase | H2O + adenosine 3,5-bismonophosphate(4-) → AMP + phosphate | cytosol | 3.1.3.7, 3.1.3.97 | - | -
ATPcytidine 5-Phosphotransferase | ATP + Cytidine → ADP + CMP + H+ | cytosol | 2.7.1.213, 2.7.1.48 | HMPREF9257_RS04400 | -
cytidine kinase (GTP) | Cytidine + GTP → CMP + GDP + H+ | cytosol | 2.7.1.213, 2.7.1.48 | HMPREF9257_RS04400 | -
Cytidylate Kinase (CMP) | ATP + CMP ⇌ ADP + CDP | cytosol | 2.7.4.14, 2.7.4.25 | HMPREF9257_RS00350 | -
Nucleoside-Diphosphate Kinase (ATP:CDP) | ATP + CDP ⇌ ADP + CTP | cytosol | 2.7.4.6 | HMPREF9257_RS06615 | -
ribonucleoside-triphosphate reductase (CTP) | CTP + Reduced thioredoxin → dCTP + H2O + Oxidized thioredoxin | cytosol | 1.17.4.2 | HMPREF9257_RS07745 | -
Nucleoside-Diphosphate Kinase (ATP:dCDP) | ATP + dCDP ⇌ ADP + dCTP | cytosol | 2.7.4.6 | HMPREF9257_RS06615 | -
Ribonucleoside-Diphosphate Reductase (CDP) | CDP + Reduced thioredoxin → dCDP + H2O + Oxidized thioredoxin | cytosol | 1.17.4.1 | HMPREF9257_RS03625 and HMPREF9257_RS03620 and HMPREF9257_RS03630 | -
Cytidylate Kinase (dCMP) | ATP + dCMP ⇌ ADP + dCDP | cytosol | 2.7.4.13, 2.7.4.14, 2.7.4.25 | HMPREF9257_RS00350 | -
Deoxyguanylate Kinase (dGMP:ATP) | ATP + dGMP ⇌ ADP + dGDP | cytosol | 2.7.4.12, 2.7.4.13, 2.7.4.8 | HMPREF9257_RS04270 | -
Nucleoside-Diphosphate Kinase (ATP:dGDP) | ATP + dGDP ⇌ ADP + dGTP | cytosol | 2.7.4.6 | HMPREF9257_RS06615 | -
Nucleoside triphosphate tripolyhydrolase | dGTP + H2O → Deoxyguanosine + triphosphate(5-) | cytosol | 3.1.5.1 | HMPREF9257_RS07610 | -
adenylate kinase (Inorganic triphosphate) | AMP + triphosphate(5-) ⇌ ADP + Diphosphate | cytosol | 2.7.4.3 | HMPREF9257_RS02085 | -
Deoxyuridine Kinase (ATP:Deoxyuridine) | ATP + Deoxyuridine → ADP + dUMP + H+ | cytosol | 2.7.1.145, 2.7.1.21 | HMPREF9257_RS04765 | -
thymidylate synthase  (Flavin-dependent, NAD) | dUMP + FADH2 + 5,10-Methylenetetrahydrofolate → dTMP + FAD + 5,6,7,8-Tetrahydrofolate | cytosol | 2.1.1.148 | - | -
DTMP Kinase | ATP + dTMP → ADP + dTDP | cytosol | 2.7.4.12, 2.7.4.13, 2.7.4.9 | HMPREF9257_RS07685 | -
Nucleoside-Diphosphate Kinase (ATP:dTDP) | ATP + dTDP ⇌ ADP + dTTP | cytosol | 2.7.4.6 | HMPREF9257_RS06615 | -
Deoxyuridine Phosphorylase | Deoxyuridine + phosphate ⇌ 2-Deoxy-D-ribose 1-phosphate + uracil | cytosol | 2.4.2.1, 2.4.2.2, 2.4.2.3, 2.4.2.4 | HMPREF9257_RS03860 or HMPREF9257_RS03705 | -
Guanosine ribohydrolase | Guanosine + H2O → Guanine + D-ribose | cytosol | 3.2.2.1 | HMPREF9257_RS00495 | -
Inosine hydrolase | H2O + Inosine → Hypoxanthine + D-ribose | cytosol | 3.2.2.8 | HMPREF9257_RS00495 | -
Nucleoside-Diphosphate Kinase (ATP:GDP) | ATP + GDP ⇌ ADP + GTP | cytosol | 2.7.4.6 | HMPREF9257_RS06615 | -
Nucleoside-Diphosphate Kinase (ATP:UDP) | ATP + UDP ⇌ ADP + UTP | cytosol | 2.7.4.6 | HMPREF9257_RS06615 | -
UTPcytidine 5-phosphotransferase | Cytidine + UTP → CMP + H+ + UDP | cytosol | 2.7.1.48 | HMPREF9257_RS04400 | -
ribonucleoside-triphosphate reductase (UTP) | Reduced thioredoxin + UTP → dUTP + H2O + Oxidized thioredoxin | cytosol | 1.17.4.2 | HMPREF9257_RS07745 | -
Nucleoside-Diphosphate Kinase (ATP:dUDP) | ATP + dUDP ⇌ ADP + dUTP | cytosol | 2.7.4.6 | HMPREF9257_RS06615 | -
Purine-Nucleoside Phosphorylase (Adenosine) | Adenosine + phosphate ⇌ Adenine + alpha-D-Ribose 1-phosphate | cytosol | 2.4.2.1 | HMPREF9257_RS03860 | -
Purine-Nucleoside Phosphorylase (Xanthosine) | phosphate + xanthosine ⇌ alpha-D-Ribose 1-phosphate + Xanthine | cytosol | 2.4.2.-, 2.4.2.1 | HMPREF9257_RS03860 | -
Ribonucleoside-Diphosphate Reductase (ADP) | ADP + Reduced thioredoxin → dADP + H2O + Oxidized thioredoxin | cytosol | 1.17.4.1 | HMPREF9257_RS03620 and HMPREF9257_RS03625 and HMPREF9257_RS03630 | -
guanylate kinase (GMPdATP) | dATP + GMP ⇌ dADP + GDP | cytosol | 2.7.4.8 | HMPREF9257_RS04270 | -
Nucleoside-Diphosphate Kinase (ATP:dADP) | ATP + dADP ⇌ ADP + dATP | cytosol | 2.7.4.6 | HMPREF9257_RS06615 | -
ATP:AMP Phosphotransferase Ec:2.7.4.11 | ATP + dAMP(2-) ⇌ ADP + dADP | cytosol | 2.7.4.11 | HMPREF9257_RS02085 | -
Ribonucleoside-Diphosphate Reductase (GDP) | GDP + Reduced thioredoxin → dGDP + H2O + Oxidized thioredoxin | cytosol | 1.17.4.1 | HMPREF9257_RS03625 and HMPREF9257_RS03620 and HMPREF9257_RS03630 | -
Ribonucleoside-Diphosphate Reductase (UDP) | Reduced thioredoxin + UDP → dUDP + H2O + Oxidized thioredoxin | cytosol | 1.17.4.1 | HMPREF9257_RS03620 and HMPREF9257_RS03625 and HMPREF9257_RS03630 | -
ribonucleoside-triphosphate reductase (ATP) | ATP + Reduced thioredoxin → dATP + H2O + Oxidized thioredoxin | cytosol | 1.17.4.2 | HMPREF9257_RS07745 | -
ribonucleoside-triphosphate reductase (GTP) | GTP + Reduced thioredoxin → dGTP + H2O + Oxidized thioredoxin | cytosol | 1.17.4.2 | HMPREF9257_RS07745 | -
Thymidine Kinase (ATP:Thymidine) | ATP + Thymidine → ADP + dTMP + H+ | cytosol | 2.7.1.145, 2.7.1.21 | HMPREF9257_RS04765 | -
UMP Kinase | ATP + UMP ⇌ ADP + UDP | cytosol | 2.7.4.14, 2.7.4.22, 2.7.4.4 | - | -
Xanthosine hydrolase | H2O + xanthosine → D-ribose + Xanthine | cytosol | 3.2.2.8 | HMPREF9257_RS00495 | -
ITPcytidine 5-phosphotransferase | Cytidine + ITP(3-) → CMP + H+ + IDP(3-) | cytosol | 2.7.4.14 | HMPREF9257_RS00350 | -
Nucleoside-Diphosphate Kinase (ATP:IDP) | ATP + IDP(3-) ⇌ ADP + ITP(3-) | cytosol | 2.7.4.6 | HMPREF9257_RS06615 | -
Guanylate Kinase (GMP:ATP) | ATP + GMP ⇌ ADP + GDP | cytosol | 2.7.4.8 | HMPREF9257_RS04270 | -
GMP Reductase | GMP + 2 H+ + NADPH → IMP + NADP+ + Ammonium | cytosol | 1.7.1.7 | HMPREF9257_RS01080 | -
IMP Dehydrogenase | H2O + IMP + NAD+ → H+ + NADH + Xanthosine 5-phosphate | cytosol | 1.1.1.205 | HMPREF9257_RS07850 | -
GMP Synthase | ATP + L-glutamine + H2O + Xanthosine 5-phosphate → AMP + L-glutamate + GMP + 2 H+ + Diphosphate | cytosol | 6.3.5.2 | HMPREF9257_RS08125 | -